One subsystem of EMBL GEMs Microvirga vignae BR3299, a genome-scale metabolic model of Microvirga vignae BR3299: 3 reactions.
The model file names no subsystems; reactions are grouped by the subsystem or pathway that their identifiers have in BiGG, VMH, KEGG or MetaCyc, so a group may be only a fragment of its pathway.

reaction | equation | compartment | EC | gene rule | PMID
PLIPA1E160 | H2O + Phosphatidylethanolamine (dihexadecanoyl, n-C16:0) → 2-Acyl-sn-glycero-3-phosphoethanolamine (n-C16:0) + H+ + Hexadecanoate (n-C16:0) | cytosol | 3.1.1.32 | - | -
PLIPA1E180 | H2O + Phosphatidylethanolamine (dioctadecanoyl, n-C18:0) → 2-Acyl-sn-glycero-3-phosphoethanolamine (n-C18:0) + H+ + Octadecanoate (n-C18:0) | cytosol | 3.1.1.32 | - | -
FAS200 | 3 H+ + Malonyl-CoA + 2 NADPH + Octadecanoate (n-C18:0) → CO2 + CoA + H2O + 2 NADP+ + Arachidic acid | cytosol | - | - | -

Subsystem: Fatty Acid Metabolism